C4 acid pathway in Selaginella moellendorffii

Class: Photosynthesis. Proteins placed by automatic annotation (unreviewed entries).

Member: glycine transaminase (EC 2.6.1.4); alanine--glyoxylate transaminase (EC 2.6.1.44). Genes: SELMODRAFT_145611 (D8RBH6)
  glycine + 2-oxoglutarate = glyoxylate + L-glutamate [RHEA:14089]
  glyoxylate + L-alanine = glycine + pyruvate [RHEA:24248]
Other members. Genes: SELMODRAFT_91640 (D8REX7), SELMODRAFT_94316 (D8RIG1)
